# AKAP5
Organism: Homo sapiens
Evidence: text mining, prediction, high-throughput screens or automatic expansion of pathway diagrams; not curated as such by hand
Identifier: P24588
Protein name: A-kinase anchor protein 5

Text-mined or predicted regulation:
Transcription factors without a cited paper, each regulates transcription of AKAP5: CEBPA, CTCF, E2F1, E2F4, ETS1, FOS, FOXA1, GATA2, GATA3, TFAP2C [PAZAR, DoRothEA confidence D]; ESR2 [ReMap, DoRothEA confidence D]